Gut microbiome atlas model msp_0317: D-Alanine metabolism
Organism: unclassified Clostridiales 5 (metagenomic species pangenome msp_0317)
3 reactions.
The model file names no subsystems; reactions are grouped by the subsystem or pathway that their identifiers have in BiGG, VMH, KEGG or MetaCyc, so a group may be only a fragment of its pathway.

1. L-Alanine racemase (rxn00283), EC 5.1.1.1
   L-Alanine ⇌ D-Alanine  (cytosol)

2. D-AlanineD-Alanine ligase (ADP-forming) (rxn00851), EC 6.3.2.4
   ATP + 2 D-Alanine → ADP + Phosphate + H+ + Ala-Ala  (cytosol)

3. D-Alanine:poly(ribitol phosphate) ligase (AMP-forming) (rxn06227), EC 6.1.1.13
   ATP + D-Alanine + (Ribitol phosphate)n ⇌ PPi + AMP + O-D-Alanyl-poly(ribitol phosphate)  (cytosol)